A KEGG organism pathway
Organism: Caldicellulosiruptor changbaiensis (Prokaryotes > Bacteria > other Bacillota > Caldicellulosiruptor)
The steps and any description are KEGG's general ones. This genome's genes are matched to them by orthology.

[Reaction sequence 1 (genes listed for only part of it)]
Step 1: Malonyl-[acyl-carrier protein] => Malonyl-[acp] methyl ester. Reaction R09543. No gene is listed for this step.
Step 2: Malonyl-[acp] methyl ester => 3-Ketoglutaryl-[acp] methyl ester. Malonyl-[acp] methyl ester + Malonyl-[acyl-carrier protein] <=> 3-Ketoglutaryl-[acp] methyl ester + CO2 + Acyl-carrier protein (R10115, EC 2.3.1.179). Catalysed by 3-oxoacyl-[acyl-carrier-protein] synthase II: fabF (ELD05_08390).
Step 3: 3-Ketoglutaryl-[acp] methyl ester => 3-Hydroxyglutaryl-[acp] methyl ester. 3-Ketoglutaryl-[acp] methyl ester + NADPH + H+ <=> 3-Hydroxyglutaryl-[acp] methyl ester + NADP+ (R10116, EC 1.1.1.100). Catalysed by 3-oxoacyl-[acyl-carrier protein] reductase: fabG (ELD05_08400).
Step 4: 3-Hydroxyglutaryl-[acp] methyl ester => Enoylglutaryl-[acp] methyl ester. 3-Hydroxyglutaryl-[acp] methyl ester <=> Enoylglutaryl-[acp] methyl ester + H2O (R10117, EC 4.2.1.59). Catalysed by 3-hydroxyacyl-[acyl-carrier-protein] dehydratase: fabZ (ELD05_03930).
Step 5: Enoylglutaryl-[acp] methyl ester => Glutaryl-[acp] methyl ester. Reaction R10118. No gene is listed for this step.
Step 6: Glutaryl-[acp] methyl ester => 3-Ketopimeloyl-[acp] methyl ester. Glutaryl-[acp] methyl ester + Malonyl-[acyl-carrier protein] <=> 3-Ketopimeloyl-[acp] methyl ester + CO2 + Acyl-carrier protein (R10119, EC 2.3.1.179). Catalysed by 3-oxoacyl-[acyl-carrier-protein] synthase II: fabF.
Step 7: 3-Ketopimeloyl-[acp] methyl ester => 3-Hydroxypimeloyl-[acp] methyl ester. 3-Ketopimeloyl-[acp] methyl ester + NADPH + H+ <=> 3-Hydroxypimeloyl-[acp] methyl ester + NADP+ (R10120, EC 1.1.1.100). Catalysed by 3-oxoacyl-[acyl-carrier protein] reductase: fabG.
Step 8: 3-Hydroxypimeloyl-[acp] methyl ester => Enoylpimeloyl-[acp] methyl ester. 3-Hydroxypimeloyl-[acp] methyl ester <=> Enoylpimeloyl-[acp] methyl ester + H2O (R10121, EC 4.2.1.59). Catalysed by 3-hydroxyacyl-[acyl-carrier-protein] dehydratase: fabZ.
Step 9: Enoylpimeloyl-[acp] methyl ester => Pimeloyl-[acyl-carrier protein] methyl ester. Reaction R10122. No gene is listed for this step.
Step 10: Pimeloyl-[acyl-carrier protein] methyl ester => Pimeloyl-[acyl-carrier protein]. Reaction R09725. No gene is listed for this step.

[Reaction sequence 2 (genes listed for only part of it)]
Step 1: Pimeloyl-[acyl-carrier protein] => 8-Amino-7-oxononanoate. Reaction R10124. No gene is listed for this step.
Step 2: New starting compound: Pimeloyl-CoA => 8-Amino-7-oxononanoate. Reaction R03210. No gene is listed for this step.
Step 3: 8-Amino-7-oxononanoate => 7,8-Diaminononanoate. S-Adenosyl-L-methionine + 8-Amino-7-oxononanoate <=> S-Adenosyl-4-methylthio-2-oxobutanoate + 7,8-Diaminononanoate (R03231, EC 2.6.1.62). Catalysed by adenosylmethionine---8-amino-7-oxononanoate aminotransferase: bioA (ELD05_01555).
Step 4: 7,8-Diaminononanoate => Dethiobiotin. ATP + 7,8-Diaminononanoate + CO2 <=> ADP + Orthophosphate + Dethiobiotin (R03182, EC 6.3.3.3). Catalysed by dethiobiotin synthetase: bioD (ELD05_01550).
Step 5: Dethiobiotin => Biotin. Dethiobiotin + Sulfur donor + 2 S-Adenosyl-L-methionine + 2 e- + 2 H+ <=> Biotin + 2 L-Methionine + 2 5'-Deoxyadenosine (R01078, EC 2.8.1.6). Catalysed by biotin synthase: bioB (ELD05_01560), hydE (ELD05_12575).

[Further reactions]
  8-Amino-7-(carboxyamino)nonanoate => Dethiobiotin. 8-Amino-7-(carboxyamino)nonanoate + ATP <=> Dethiobiotin + ADP + Orthophosphate (R12934, EC 6.3.3.3). Catalysed by dethiobiotin synthetase: bioD.
  Biotin => Biotinyl-5'-AMP. ATP + Biotin <=> Diphosphate + Biotinyl-5'-AMP (R01074, EC 6.3.4.15). Catalysed by BirA family transcriptional regulator, biotin operon repressor / biotin---[acetyl-CoA-carboxylase] ligase: ELD05_00540.
  Biotinyl-5'-AMP => Holo-[carboxylase]. Biotinyl-5'-AMP + Apo-[carboxylase] <=> AMP + Holo-[carboxylase] (R05145, EC 6.3.4.15). Catalysed by BirA family transcriptional regulator, biotin operon repressor / biotin---[acetyl-CoA-carboxylase] ligase: ELD05_00540.

This pathway is Biotin metabolism - Caldicellulosiruptor changbaiensis.
KEGG pathway ccha00780
Class: Metabolism > Metabolism of cofactors and vitamins
